One subsystem of Gut microbiome atlas model msp_0394, a genome-scale metabolic model of unclassified Parabacteroides (metagenomic species pangenome msp_0394): 9 reactions.
The model file names no subsystems; reactions are grouped by the subsystem or pathway that their identifiers have in BiGG, VMH, KEGG or MetaCyc, so a group may be only a fragment of its pathway.

reaction | equation | compartment | EC | gene rule | PMID
1-(5-Phospho-D-ribosyl)-ATP:pyrophosphate phosphoribosyl-transferase | ATP + PRPP -> PPi + Phosphoribosyl-ATP | cytosol | 2.4.2.17 | - | -
Phosphoribosyl-ATP pyrophosphohydrolase | H2O + Phosphoribosyl-ATP -> PPi + Phosphoribosyl-AMP | cytosol | 3.6.1.31 | - | -
1-(5-phospho-D-ribosyl)-AMP 1,6-hydrolase | H2O + Phosphoribosyl-AMP <-> phosphoribosylformiminoaicar-phosphate | cytosol | 3.5.4.19 | - | -
N-(5'-Phospho-D-ribosylformimino)-5-amino-1- | phosphoribosylformiminoaicar-phosphate <-> phosphoribulosylformimino-AICAR-phosphate | cytosol | 5.3.1.16 | - | -
Imidazole-glycerol-3-phosphate synthase | L-Glutamine + phosphoribulosylformimino-AICAR-phosphate -> L-Glutamate + H+ + D-erythro-imidazol-glycerol-phosphate + AICAR | cytosol | 2.4.2.-, 4.1.3.-, 4.3.2.10 | - | -
5-Amino-2-oxopentanoate:2-oxoglutarate aminotransferase | 2-Oxoglutarate + L-histidinol-phosphate <-> L-Glutamate + imidazole acetol-phosphate | cytosol | 2.6.1.9 | - | -
D-erythro-1-(Imidazol-4-yl)glycerol 3-phosphate hydro-lyase | D-erythro-imidazol-glycerol-phosphate -> H2O + imidazole acetol-phosphate | cytosol | 4.2.1.19 | - | -
Nalpha-(beta-alanyl)-L-histidine hydrolase | H2O + Carnosine <-> beta-Alanine + L-Histidine | cytosol | 3.4.13.3, 3.4.13.20 | - | -
L-Histidinol-phosphate phosphohydrolase | H2O + L-histidinol-phosphate -> Phosphate + H+ + L-Histidinol | cytosol | 3.1.3.15 | - | -

Subsystem: Histidine metabolism